One subsystem of Path2Models BMID000000141336, a genome-scale metabolic model of Ricinus communis: 2 reactions and 1 gene.
The model assigns no subsystems; reactions are grouped by the KEGG pathway of their KEGG reaction, so a group may be only a fragment of its pathway. Arrows are two-way because the pipeline did not curate directions.

reaction | equation | compartment | EC | gene rule | PMID
4-carboxymethylenebut-2-en-4-olide lactonohydrolase | H2O + 2,5-dichloro-trans-dienelactone <=> H(+) + 2,5-dichloro-4-oxohex-2-enedioate(2-) | intracellular | 3.1.1.45 | LOC8285899 | -
R05511 | H2O + cis-2-chloro-4-carboxylatomethylenebut-2-en-1,4-olide <=> H(+) + 2-chloromaleylacetate | intracellular | 3.1.1.45 | LOC8285899 | -

Subsystem: Chlorocyclohexane and chlorobenzene degradation